Pentose phosphate pathway in Vibrio renipiscarius

Class: Carbohydrate degradation. Proteins placed by automatic annotation (unreviewed entries).

Sub-pathway: D-ribose 5-phosphate from D-ribulose 5-phosphate (non-oxidative stage)
Step 1 of 1: ribose-5-phosphate isomerase (EC 5.3.1.6). Genes: rpiA (OJ16_08310, A0A0C2P0R5)
  aldehydo-D-ribose 5-phosphate = D-ribulose 5-phosphate [RHEA:14657]

Sub-pathway: D-glyceraldehyde 3-phosphate and beta-D-fructose 6-phosphate from D-ribose 5-phosphate and D-xylulose 5-phosphate (non-oxidative stage)
Step 2 of 3: transaldolase (EC 2.2.1.2). Genes: tal (OJ16_14150, A0A0C2NY22)
  D-sedoheptulose 7-phosphate + D-glyceraldehyde 3-phosphate = D-erythrose 4-phosphate + beta-D-fructose 6-phosphate [RHEA:17053]

Sub-pathway: D-ribulose 5-phosphate from D-glucose 6-phosphate (oxidative stage)
Step 1 of 3: glucose-6-phosphate dehydrogenase (NADP(+)) (EC 1.1.1.49); glucose-6-phosphate dehydrogenase [NAD(P)(+)] (EC 1.1.1.363). Genes: zwf (OJ16_18380, A0A0C2N6M2)
  D-glucose 6-phosphate + NADP(+) = 6-phospho-D-glucono-1,5-lactone + NADPH + H(+) [RHEA:15841]
Step 2 of 3: 6-phosphogluconolactonase (EC 3.1.1.31). Genes: pgl (OJ16_18375, A0A0C2NWZ6)
  6-phospho-D-glucono-1,5-lactone + H2O = 6-phospho-D-gluconate + H(+) [RHEA:12556]
Step 3 of 3: phosphogluconate dehydrogenase (NADP(+)-dependent, decarboxylating) (EC 1.1.1.44). Genes: OJ16_18370 (A0A0C2NGN8)
  6-phospho-D-gluconate + NADP(+) = D-ribulose 5-phosphate + CO2 + NADPH [RHEA:10116]
